Galactose metabolism in Allosphingosinicella deserti

Class: Carbohydrate metabolism. Proteins placed by automatic annotation (unreviewed entries).

Member: UDP-glucose 4-epimerase (EC 5.1.3.2). Genes: galE (C7I55_05790, A0A2P7QWD4)
  UDP-alpha-D-glucose = UDP-alpha-D-galactose [RHEA:22168]
